Organism: Vanilla planifolia
Source: MapMan bin assignment (PLAZA 5.0)

Genes assigned to this bin (1):
- HPP92_018360

MapMan bin: Protein modification > glycosylation > O-linked glycosylation > serine/threonine O-linked glycosylation > O-fucosyltransferase (OFT1)
Identifier: 18.1.2.2.3
Parent bin: Protein modification > glycosylation > O-linked glycosylation > serine/threonine O-linked glycosylation
